Organism: Amnibacterium flavum. Proteins placed by automatic annotation (unreviewed entries).

Member: thymidylate synthase (FAD) (EC 2.1.1.148). Genes: thyX (DDQ50_14560, A0A2V1HT90)
  dUMP + (6R)-5,10-methylene-5,6,7,8-tetrahydrofolate + NADPH + H(+) = dTMP + (6S)-5,6,7,8-tetrahydrofolate + NADP(+) [RHEA:29043]

Pathway: dTTP biosynthesis (pyrimidine metabolism) in Amnibacterium flavum.
